Pentose and glucuronate interconversion in Clostridium saccharobutylicum DSM 13864

Class: Carbohydrate metabolism. Proteins placed by automatic annotation (unreviewed entries).

Member: tagaturonate reductase (EC 1.1.1.58). Genes: uxaB (CLSA_c19530, U5MU46)
  D-altronate + NAD(+) = keto-D-tagaturonate + NADH + H(+) [RHEA:17813]
Member: glucuronate isomerase (EC 5.3.1.12). Genes: uxaC (CLSA_c19500, U5MQ86)
  aldehydo-D-galacturonate = keto-D-tagaturonate [RHEA:27702]
  D-glucuronate = D-fructuronate [RHEA:13049]
